O-Antigen nucleotide sugar biosynthesis - Butyrivibrio fibrisolvens
KEGG pathway bfi00541
Organism: Butyrivibrio fibrisolvens (Prokaryotes > Bacteria > Clostridia > Butyrivibrio)
Projected from a reference pathway through KEGG orthologs, so not all of it need apply to this organism.
Class: Metabolism > Glycan biosynthesis and metabolism

UDP-L-FucNAc biosynthesis, UDP-GlcNAc => UDP-L-FucNAc (module M00923, partly present):
1) UDP-N-acetyl-alpha-D-glucosamine => UDP-2-acetamido-2,6-dideoxy-beta-L-arabino-hexos-4-ulose. UDP-N-acetyl-alpha-D-glucosamine <=> UDP-2-acetamido-2,6-dideoxy-beta-L-arabino-hexos-4-ulose + H2O (R09697, EC 4.2.1.115). Catalysed by UDP-N-acetylglucosamine 4,6-dehydratase: CIY_26610.
2) UDP-2-acetamido-2,6-dideoxy-beta-L-arabino-hexos-4-ulose => UDP-2-acetamido-2,6-dideoxy-beta-L-lyxo-4-hexulose. Reaction R12553. No gene is listed for this step.
3) UDP-2-acetamido-2,6-dideoxy-beta-L-lyxo-4-hexulose => UDP-2-acetamido-2,6-dideoxy-beta-L-talose. Reaction R12552. No gene is listed for this step.
4) UDP-2-acetamido-2,6-dideoxy-beta-L-talose <=> UDP-N-acetyl-beta-L-fucosamine (R10676, EC 5.1.3.28). Catalysed by UDP-N-acetyl-L-fucosamine synthase: CIY_26620.

GDP-DDmanHep biosynthesis, sedoheptulose-7P => GDP-DDmanHep (module M01028, partly present):
1) Sedoheptulose 7-phosphate <=> D-glycero-alpha-D-manno-Heptose 7-phosphate (R09769, EC 5.3.1.28). Catalysed by D-sedoheptulose 7-phosphate isomerase: CIY_06030.
2) D-glycero-alpha-D-manno-Heptose 7-phosphate => D-glycero-alpha-D-manno-Heptose 1,7-bisphosphate. Reaction R09770. No gene is listed for this step.
3) D-glycero-alpha-D-manno-Heptose 1,7-bisphosphate => D-glycero-alpha-D-manno-Heptose 1-phosphate. D-glycero-alpha-D-manno-Heptose 1,7-bisphosphate + H2O <=> D-glycero-alpha-D-manno-Heptose 1-phosphate + Orthophosphate (R09771, EC 3.1.3.83). Catalysed by D-glycero-D-manno-heptose 1,7-bisphosphate phosphatase: CIY_06020.
4) D-glycero-alpha-D-manno-Heptose 1-phosphate => GDP-D-glycero-alpha-D-manno-heptose. Reaction R09772. No gene is listed for this step.

Further reactions:
- UDP-glucose => UDP-glucuronate. UDP-glucose + H2O + 2 NAD+ <=> UDP-glucuronate + 2 NADH + 2 H+ (R00286, EC 1.1.1.22). Catalysed by UDPglucose 6-dehydrogenase: CIY_26160.
- Sedoheptulose 7-phosphate <=> D-glycero-beta-D-manno-Heptose 7-phosphate (R05645, EC 5.3.1.28). Catalysed by D-sedoheptulose 7-phosphate isomerase: CIY_06030.
- D-glycero-beta-D-manno-Heptose 1,7-bisphosphate => D-glycero-beta-D-manno-Heptose 1-phosphate. D-glycero-beta-D-manno-Heptose 1,7-bisphosphate + H2O <=> D-glycero-beta-D-manno-Heptose 1-phosphate + Orthophosphate (R05647, EC 3.1.3.82). Catalysed by D-glycero-D-manno-heptose 1,7-bisphosphate phosphatase: CIY_06020.
- 3-Deoxy-D-manno-octulosonate 8-phosphate => 3-Deoxy-D-manno-octulosonate. 3-Deoxy-D-manno-octulosonate 8-phosphate + H2O <=> 3-Deoxy-D-manno-octulosonate + Orthophosphate (R03350, EC 3.1.3.45). Catalysed by 3-deoxy-D-manno-octulosonate 8-phosphate phosphatase (KDO 8-P phosphatase): CIY_03550.
- dTDP-4-oxo-6-deoxy-D-glucose <=> dTDP-4-dehydro-beta-L-rhamnose (R06514, EC 5.1.3.13). Catalysed by dTDP-4-dehydrorhamnose 3,5-epimerase: CIY_25660, CIY_28130.
- dTDP-4-dehydro-beta-L-rhamnose => dTDP-L-rhamnose. dTDP-L-rhamnose + NADP+ <=> dTDP-4-dehydro-beta-L-rhamnose + NADPH + H+ (R02777, EC 1.1.1.133). Catalysed by dTDP-4-dehydrorhamnose reductase: CIY_28190.
